LPS lipid A biosynthesis in Ammoniphilus oxalaticus

Class: Bacterial outer membrane biogenesis. Proteins placed by automatic annotation (unreviewed entries).

Member: glucosamine-1-phosphate N-acetyltransferase (EC 2.3.1.157); UDP-N-acetylglucosamine diphosphorylase (EC 2.7.7.23). Genes: glmU (BEP19_11170, A0A419SG82)
  alpha-D-glucosamine 1-phosphate + acetyl-CoA = N-acetyl-alpha-D-glucosamine 1-phosphate + CoA + H(+) [RHEA:13725]
  N-acetyl-alpha-D-glucosamine 1-phosphate + UTP + H(+) = UDP-N-acetyl-alpha-D-glucosamine + diphosphate [RHEA:13509]
